AA65G00356 targets
Aethionema arabicum, PlantRegMap

Method: promoter motif matches that lie in conserved elements or pass the FunTFBS conservation filter

Targets with a functional binding site (FunTFBS) (17):
AA10G00129, AA394G00008, AA621G00003, AA26G00067, AA66G00016, AA13G00126, AA53G01113, AA53G00610, AA131G00019, AA47G00007, AA32G00027, AA47G00008, AA4G00136, AA18G00158, AA12G00009, AA15G00160, AA4G00205

Targets with a motif in a conserved element (154):
AA102G00095, AA102G00248, AA10G00134, AA10G00304, AA10G00322, AA10G00374, AA123G00079, AA123G00099, AA123G00165, AA12G00179, AA12G00195, AA144G00003, AA14G00101, AA15G00049, AA15G00065, AA15G00066, AA168G00013, AA17G00099, AA18G00037, AA18G00067, AA19G00364, AA19G00369, AA1G00159, AA21G00055, AA225G00003,
AA22G00038, AA236G00003, AA25G00005, AA25G00016, AA26G00264, AA26G00270, AA26G00322, AA26G00359, AA26G00384, AA26G00535, AA26G00615, AA26G00659, AA26G00690, AA26G00738, AA26G00739, AA26G00820, AA295G00002, AA29G00083, AA29G00111, AA29G00124, AA29G00199, AA30G00098, AA30G00142, AA30G00368, AA31G00079,
AA31G00080, AA31G00283, AA31G00391, AA31G00505, AA32G00118, AA32G00396, AA32G00438, AA32G00523, AA32G00617, AA32G00646, AA32G00648, AA32G01052, AA32G01053, AA32G01224, AA336G00003, AA33G00265, AA33G00333, AA37G00036, AA37G00166, AA39G00105, AA39G00128, AA39G00134, AA39G00222, AA39G00607, AA3G00133,
AA3G00139, AA40G00021, AA40G00084, AA40G00538, AA43G00023, AA44G00311, AA4G00119, AA4G00162, AA4G00260, AA53G00160, AA53G00161, AA53G00164, AA53G00165, AA53G00174, AA53G00175, AA53G00176, AA53G00177, AA53G00178, AA53G00179, AA53G00180, AA53G00181, AA53G00264, AA53G00265, AA53G00475, AA53G00693,
AA53G00740, AA53G00751, AA53G00941, AA53G00944, AA53G00992, AA53G00993, AA53G00994, AA53G00995, AA53G01041, AA53G01357, AA54G00101, AA54G00274, AA56G00076, AA57G00051, AA57G00063, AA57G00171, AA57G00486, AA58G00013, AA58G00014, AA5G00108, AA5G00180, AA60G00152, AA61G00076, AA61G00084, AA61G00359,
AA61G00388, AA61G00389, AA641G00001, AA64G00025, AA65G00015, AA65G00055, AA65G00091, AA65G00270, AA6G00133, AA6G00283, AA6G00299, AA79G00009, AA7G00030, AA7G00052, AA87G00060, AA87G00101, AA87G00218, AA8G00003, AA8G00188, AA8G00317, AA8G00344, AA93G00027, AA93G00216, AA96G00081, AA9G00050,
AA9G00062, AA9G00076, AA9G00083, AA9G00107
